Organism: Chenopodium quinoa
Source: MapMan bin assignment (MapMan store resource 546)

Uridylyltransferase (2):
aur62040698-ra, aur62012137-ra

Uridylyltransferase (2):
aur62004260-ra, aur62042747-ra

Regulatory protein (4):
aur62004432-ra, aur62010787-ra, aur62019783-ra, aur62022639-ra

Methylated exoribonuclease (4):
aur62003930-ra, aur62013475-ra, aur62038246-ra, aur62026796-ra

Unmethylated exoribonuclease (2):
aur62005265-ra, aur62000693-ra

MapMan bin: RNA processing > mRNA silencing > miRNA pathway > miRNA degradation
Identifier: 16.5.2.3
Parent bin: RNA processing > mRNA silencing > miRNA pathway
Child terms with annotated genes: RNA processing > mRNA silencing > miRNA pathway > miRNA degradation > uridylyltransferase (HESO1) (2); RNA processing > mRNA silencing > miRNA pathway > miRNA degradation > uridylyltransferase (URT1) (2); RNA processing > mRNA silencing > miRNA pathway > miRNA degradation > regulatory protein (HWS) (4); RNA processing > mRNA silencing > miRNA pathway > miRNA degradation > methylated miRNA exoribonuclease (SDN) (4); RNA processing > mRNA silencing > miRNA pathway > miRNA degradation > unmethylated miRNA exoribonuclease (ATRM2) (2)
